Pathway: Peptidoglycan biosynthesis - Oxynema acuminatum
KEGG pathway oac00550
Organism: Oxynema acuminatum (Prokaryotes > Bacteria > Cyanobacteriota > Oxynema)
Derived from the reference map by orthology, which does not show that the pathway is active here.
Class: Metabolism > Glycan biosynthesis and metabolism

[Reactions]
* UDP-N-acetyl-alpha-D-glucosamine => UDP-N-acetyl-3-(1-carboxyvinyl)-D-glucosamine. Phosphoenolpyruvate + UDP-N-acetyl-alpha-D-glucosamine <=> UDP-N-acetyl-3-(1-carboxyvinyl)-D-glucosamine + Orthophosphate (R00660, EC 2.5.1.7). Catalysed by UDP-N-acetylglucosamine 1-carboxyvinyltransferase: Oscil6304_1664.
* UDP-N-acetyl-3-(1-carboxyvinyl)-D-glucosamine => UDP-N-acetylmuramate. UDP-N-acetylmuramate + NAD+ <=> UDP-N-acetyl-3-(1-carboxyvinyl)-D-glucosamine + NADH + H+ (R03191, EC 1.3.1.98). Catalysed by UDP-N-acetylmuramate dehydrogenase: Oscil6304_0600.
* UDP-N-acetylmuramate => UDP-N-acetylmuramoyl-L-alanine. ATP + UDP-N-acetylmuramate + L-Alanine <=> ADP + Orthophosphate + UDP-N-acetylmuramoyl-L-alanine (R03193, EC 6.3.2.8). Catalysed by UDP-N-acetylmuramate--alanine ligase: Oscil6304_0601.
* UDP-N-acetylmuramoyl-L-alanine => UDP-N-acetylmuramoyl-L-alanyl-D-glutamate. ATP + UDP-N-acetylmuramoyl-L-alanine + D-Glutamate <=> ADP + Orthophosphate + UDP-N-acetylmuramoyl-L-alanyl-D-glutamate (R02783, EC 6.3.2.9). Catalysed by UDP-N-acetylmuramoylalanine--D-glutamate ligase: Oscil6304_2356.
* UDP-N-acetylmuramoyl-L-alanyl-gamma-D-glutamyl-L-lysine + D-Alanyl-D-alanine => UDPMurNAc(oyl-L-Ala-D-gamma-Glu-L-Lys-D-Ala-D-Ala). ATP + UDP-N-acetylmuramoyl-L-alanyl-gamma-D-glutamyl-L-lysine + D-Alanyl-D-alanine <=> ADP + Orthophosphate + UDPMurNAc(oyl-L-Ala-D-gamma-Glu-L-Lys-D-Ala-D-Ala) (R04573, EC 6.3.2.10). Catalysed by UDP-N-acetylmuramoyl-tripeptide--D-alanyl-D-alanine ligase: Oscil6304_5474.
* UDPMurNAc(oyl-L-Ala-D-gamma-Glu-L-Lys-D-Ala-D-Ala) + di-trans,poly-cis-Undecaprenyl phosphate => MurAc(oyl-L-Ala-D-gamma-Glu-L-Lys-D-Ala-D-Ala)-diphospho-undecaprenol. UDPMurNAc(oyl-L-Ala-D-gamma-Glu-L-Lys-D-Ala-D-Ala) + di-trans,poly-cis-Undecaprenyl phosphate <=> UMP + MurAc(oyl-L-Ala-D-gamma-Glu-L-Lys-D-Ala-D-Ala)-diphospho-undecaprenol (R05629, EC 2.7.8.13). Catalysed by phospho-N-acetylmuramoyl-pentapeptide-transferase: Oscil6304_0446.
* MurAc(oyl-L-Ala-D-gamma-Glu-L-Lys-D-Ala-D-Ala)-diphospho-undecaprenol => Undecaprenyl-diphospho-N-acetylmuramoyl-(N-acetylglucosamine)-L-alanyl-gamma-D-glutamyl-L-lysyl-D-alanyl-D-alanine. MurAc(oyl-L-Ala-D-gamma-Glu-L-Lys-D-Ala-D-Ala)-diphospho-undecaprenol + UDP-N-acetyl-alpha-D-glucosamine <=> Undecaprenyl-diphospho-N-acetylmuramoyl-(N-acetylglucosamine)-L-alanyl-gamma-D-glutamyl-L-lysyl-D-alanyl-D-alanine + UDP (R05662, EC 2.4.1.227). Catalysed by UDP-N-acetylglucosamine--N-acetylmuramyl-(pentapeptide) pyrophosphoryl-undecaprenol N-acetylglucosamine transferase: Oscil6304_0642.
* UDP-N-acetylmuramoyl-L-alanyl-D-glutamate => UDP-N-acetylmuramoyl-L-alanyl-gamma-D-glutamyl-meso-2,6-diaminopimelate. ATP + UDP-N-acetylmuramoyl-L-alanyl-D-glutamate + meso-2,6-Diaminoheptanedioate <=> ADP + Orthophosphate + UDP-N-acetylmuramoyl-L-alanyl-gamma-D-glutamyl-meso-2,6-diaminopimelate (R02788, EC 6.3.2.13). Catalysed by UDP-N-acetylmuramoyl-L-alanyl-D-glutamate--2,6-diaminopimelate ligase: Oscil6304_3696.
* UDP-N-acetylmuramoyl-L-alanyl-gamma-D-glutamyl-meso-2,6-diaminopimelate + D-Alanyl-D-alanine => UDP-N-acetylmuramoyl-L-alanyl-D-glutamyl-6-carboxy-L-lysyl-D-alanyl-D-alanine. ATP + UDP-N-acetylmuramoyl-L-alanyl-gamma-D-glutamyl-meso-2,6-diaminopimelate + D-Alanyl-D-alanine <=> ADP + Orthophosphate + UDP-N-acetylmuramoyl-L-alanyl-D-glutamyl-6-carboxy-L-lysyl-D-alanyl-D-alanine (R04617, EC 6.3.2.10). Catalysed by UDP-N-acetylmuramoyl-tripeptide--D-alanyl-D-alanine ligase: Oscil6304_5474.
* UDP-N-acetylmuramoyl-L-alanyl-D-glutamyl-6-carboxy-L-lysyl-D-alanyl-D-alanine + di-trans,poly-cis-Undecaprenyl phosphate => Undecaprenyl-diphospho-N-acetylmuramoyl-L-alanyl-D-glutamyl-meso-2,6-diaminopimeloyl-D-alanyl-D-alanine. UDP-N-acetylmuramoyl-L-alanyl-D-glutamyl-6-carboxy-L-lysyl-D-alanyl-D-alanine + di-trans,poly-cis-Undecaprenyl phosphate <=> UMP + Undecaprenyl-diphospho-N-acetylmuramoyl-L-alanyl-D-glutamyl-meso-2,6-diaminopimeloyl-D-alanyl-D-alanine (R05630, EC 2.7.8.13). Catalysed by phospho-N-acetylmuramoyl-pentapeptide-transferase: Oscil6304_0446.
* Undecaprenyl-diphospho-N-acetylmuramoyl-L-alanyl-D-glutamyl-meso-2,6-diaminopimeloyl-D-alanyl-D-alanine => Undecaprenyl-diphospho-N-acetylmuramoyl-(N-acetylglucosamine)-L-alanyl-D-glutamyl-meso-2,6-diaminopimeloyl-D-alanyl-D-alanine. Undecaprenyl-diphospho-N-acetylmuramoyl-L-alanyl-D-glutamyl-meso-2,6-diaminopimeloyl-D-alanyl-D-alanine + UDP-N-acetyl-alpha-D-glucosamine <=> Undecaprenyl-diphospho-N-acetylmuramoyl-(N-acetylglucosamine)-L-alanyl-D-glutamyl-meso-2,6-diaminopimeloyl-D-alanyl-D-alanine + UDP (R05032, EC 2.4.1.227). Catalysed by UDP-N-acetylglucosamine--N-acetylmuramyl-(pentapeptide) pyrophosphoryl-undecaprenol N-acetylglucosamine transferase: Oscil6304_0642.
* UDP-N-acetyl-3-(1-carboxyvinyl)-D-glucosamine => UDP-N-acetylmuramate. UDP-N-acetylmuramate + NADP+ <=> UDP-N-acetyl-3-(1-carboxyvinyl)-D-glucosamine + NADPH + H+ (R03192, EC 1.3.1.98). Catalysed by UDP-N-acetylmuramate dehydrogenase: Oscil6304_0600.
* D-Alanine <=> D-Alanyl-D-alanine. ATP + 2 D-Alanine <=> ADP + Orthophosphate + D-Alanyl-D-alanine (R01150, EC 6.3.2.4). Catalysed by D-alanine-D-alanine ligase: Oscil6304_4357.
* trans,trans-Farnesyl diphosphate => di-trans,poly-cis-Undecaprenyl diphosphate. trans,trans-Farnesyl diphosphate + 8 Isopentenyl diphosphate <=> di-trans,poly-cis-Undecaprenyl diphosphate + 8 Diphosphate (R06447, EC 2.5.1.31). Catalysed by undecaprenyl diphosphate synthase: Oscil6304_5080.
* di-trans,poly-cis-Undecaprenyl diphosphate => di-trans,poly-cis-Undecaprenyl phosphate. di-trans,poly-cis-Undecaprenyl diphosphate + H2O <=> di-trans,poly-cis-Undecaprenyl phosphate + Orthophosphate (R05627, EC 3.6.1.27). Catalysed by undecaprenyl-diphosphatase: Oscil6304_3108.

[Other genes on the map]
* Oscil6304_0648: penicillin-binding protein, 1A family [K05366; EC 2.4.99.28, 3.4.16.4]
* Oscil6304_5615: penicillin-binding protein, 1A family [K05366; EC 2.4.99.28, 3.4.16.4]
* Oscil6304_5840: penicillin-binding protein 1C [K05367; EC 2.4.99.28]
* Oscil6304_0845: bacterial cell division membrane protein [K03588; EC 2.4.99.28]
* Oscil6304_2639: rod shape-determining protein RodA [K05837; EC 2.4.99.28]
* Oscil6304_3453: peptidoglycan glycosyltransferase [K05515; EC 3.4.16.4]
* Oscil6304_0783: cell division protein FtsI/penicillin-binding protein 2 [K03587; EC 3.4.16.4]
* Oscil6304_5008: D-alanyl-D-alanine carboxypeptidase, serine-type, PBP4 family [K07259; EC 3.4.16.4, 3.4.21.-]
* Oscil6304_2046: D-alanyl-D-alanine carboxypeptidase [K07260; EC 3.4.17.14]
* Oscil6304_5514: D-alanyl-D-alanine carboxypeptidase [K07260; EC 3.4.17.14]
